MapMan bin: Chromatin organisation > DNA methylation > RNA-directed DNA methylation (RdDM) pathway > methyl-DNA-binding factor (SUVH2/9)
Species: Brassica napus
Database: MapMan bin assignment (PLAZA 5.0)
Identifier: 12.5.1.1
Parent bin: Chromatin organisation > DNA methylation > RNA-directed DNA methylation (RdDM) pathway

Genes assigned to this bin (6):
- A04p25590
- A05p12250
- A09p47120
- C04p15830
- C04p62730
- C08p29380
